Selenocysteinyl-tRNA(Sec) biosynthesis in Eremococcus coleocola ACS-139-V-Col8

Class: Aminoacyl-tRNA biosynthesis. Proteins placed by automatic annotation (unreviewed entries).

Sub-pathway: L-seryl-tRNA(Sec) from L-serine and tRNA(Sec)
Step 1 of 1: serine--tRNA ligase (EC 6.1.1.11). Genes: serS (HMPREF9257_1661, E4KQ63)
  tRNA(Sec) + L-serine + ATP = L-seryl-tRNA(Sec) + AMP + diphosphate + H(+) [RHEA:42580]
  tRNA(Ser) + L-serine + ATP = L-seryl-tRNA(Ser) + AMP + diphosphate + H(+) [RHEA:12292]
